Organism: Kluyvera genomosp. 2. Proteins placed by automatic annotation (unreviewed entries).

Sub-pathway: glutaryl-CoA from L-lysine
Step 6 of 6: dihydrolipoyllysine-residue succinyltransferase (EC 2.3.1.61). Genes: C8256_03485 (A0A2T2Y6Q3)
  N(6)-[(R)-dihydrolipoyl]-L-lysyl-[protein] + succinyl-CoA = N(6)-[(R)-S(8)-succinyldihydrolipoyl]-L-lysyl-[protein] + CoA [RHEA:15213]

Pathway: L-lysine degradation via saccharopine pathway (amino-acid degradation) in Kluyvera genomosp. 2.
